Organism: Oryza sativa ssp. indica
Source: MapMan bin assignment (PLAZA 5.0)

Genes assigned to this bin (3):
- OsR498G1120152500.01
- OsR498G1120507500.01
- OsR498G1221506900.01

MapMan bin: Coenzyme metabolism > tetrahydrofolate metabolism > dihydrofolate reductase
Identifier: 7.5.5
Parent bin: Coenzyme metabolism > tetrahydrofolate metabolism
